A KEGG organism pathway
Organism: Luteolibacter sp. LG18 (Prokaryotes > Bacteria > Verrucomicrobiota > Luteolibacter)
The steps and any description are KEGG's general ones. This genome's genes are matched to them by orthology.

Reaction sequence 1:
1) GDP-mannose => GDP-4-dehydro-6-deoxy-D-mannose. GDP-mannose <=> GDP-4-dehydro-6-deoxy-D-mannose + H2O (R00888, EC 4.2.1.47). Catalysed by GDPmannose 4,6-dehydratase: gmd (llg_16110).
2) GDP-4-dehydro-6-deoxy-D-mannose => GDP-L-fucose. GDP-L-fucose + NADP+ <=> GDP-4-dehydro-6-deoxy-D-mannose + NADPH + H+ (R05692, EC 1.1.1.271). Catalysed by GDP-L-fucose synthase: fcl (llg_16100).

Reaction sequence 2 (genes listed for only part of it):
1) D-Fructose 6-phosphate <=> D-Mannose 6-phosphate. D-Mannose 6-phosphate <=> D-Fructose 6-phosphate (R00772, EC 5.3.1.8). Catalysed by mannose-6-phosphate isomerase: pmi_1 (llg_33100), pmi_2 (llg_38170).
2) D-Mannose 6-phosphate <=> D-Mannose 1-phosphate. Reaction R01818. No gene is listed for this step.
3) D-Mannose 1-phosphate => GDP-mannose. GTP + D-Mannose 1-phosphate <=> Diphosphate + GDP-mannose (R00885, EC 2.7.7.13). Catalysed by mannose-1-phosphate guanylyltransferase: llg_08670; mannose-1-phosphate guanylyltransferase: manC (llg_06760).

Further reactions:
  D-Fructose => D-Fructose 6-phosphate. ATP + D-Fructose <=> ADP + D-Fructose 6-phosphate (R00760, EC 2.7.1.4). Catalysed by fructokinase: llg_28430.
  D-Fructose 6-phosphate => D-Fructose 1,6-bisphosphate. ATP + D-Fructose 6-phosphate <=> ADP + D-Fructose 1,6-bisphosphate (R00756, EC 2.7.1.11). Catalysed by 6-phosphofructokinase 1: pfkA_1 (llg_13750); ATP-dependent phosphofructokinase / diphosphate-dependent phosphofructokinase: pfkA_2 (llg_41300).
  D-Fructose 1,6-bisphosphate => D-Fructose 6-phosphate. D-Fructose 1,6-bisphosphate + H2O <=> D-Fructose 6-phosphate + Orthophosphate (R00762, EC 3.1.3.11). Catalysed by fructose-1,6-bisphosphatase II: glpX (llg_03310).
  D-Fructose 6-phosphate <=> D-Fructose 1,6-bisphosphate. Diphosphate + D-Fructose 6-phosphate <=> Orthophosphate + D-Fructose 1,6-bisphosphate (R00764, EC 2.7.1.90). Catalysed by ATP-dependent phosphofructokinase / diphosphate-dependent phosphofructokinase: pfkA_2.
  D-Fructose 1,6-bisphosphate <=> D-Glyceraldehyde 3-phosphate. D-Fructose 1,6-bisphosphate <=> Glycerone phosphate + D-Glyceraldehyde 3-phosphate (R01068, EC 4.1.2.13). Catalysed by fructose-bisphosphate aldolase, class II: fbaA (llg_40190).
  D-Fructose 1-phosphate <=> Glycerone phosphate + D-Glyceraldehyde (R02568, EC 4.1.2.13). Catalysed by fructose-bisphosphate aldolase, class II: fbaA.
  L-Rhamnulose => L-Rhamnulose 1-phosphate. ATP + L-Rhamnulose <=> ADP + L-Rhamnulose 1-phosphate (R03014, EC 2.7.1.5). Catalysed by rhamnulokinase: llg_03300.
  alpha-D-Glucose <=> D-Fructose (R00878, EC 5.3.1.5). Catalysed by xylose isomerase: xylA_1 (llg_20510), xylA_2 (llg_39820).
  L-Fucose <=> L-Fuculose (R03163, EC 5.3.1.25, 5.3.1.3). Catalysed by L-fucose/D-arabinose isomerase: fucI (llg_45120).
  L-Fuculose 1-phosphate => (S)-Lactaldehyde + Glycerone phosphate. L-Fuculose 1-phosphate <=> Glycerone phosphate + (S)-Lactaldehyde (R02262, EC 4.1.2.17). Catalysed by L-fuculose-phosphate aldolase: llg_38400.
  D-Allose 6-phosphate <=> D-Allulose 6-phosphate (R09030, EC 5.3.1.6). Catalysed by ribose 5-phosphate isomerase B: rpiB (llg_40760).
  L-Fucono-1,5-lactone => L-Fuconate. L-Fucono-1,5-lactone + H2O <=> L-Fuconate (R10689, EC 3.1.1.120). Catalysed by L-fucono-1,5-lactonase: llg_00380.

This pathway is Fructose and mannose metabolism - Luteolibacter sp. LG18.
KEGG pathway lui00051
Class: Metabolism > Carbohydrate metabolism

Modules complete in this genome:
  GDP-L-Fuc biosynthesis, GDP-Man => GDP-L-Fuc (M01016)
